Target: Gucy1a1
Organism: Mus musculus (translated from human by orthology)
Identifier: Q9ERL9
Protein name: Guanylate cyclase soluble subunit alpha-1

Regulation collected from pathway and interaction resources:
Ahr induces transcription of Gucy1a1 [ExTRI, NTNU.Curated; PMID 16919260]
Ar (Androgen receptor) induces transcription of Gucy1a1 [ExTRI, NTNU.Curated; PMID 16020662]
Binding partners, no direction known: Gucy1b1 [HINT, IntAct; PMID 1683630, 23505436, 24669844, 31514202, 33961781, 34535643, 36972843]